Phosphatidylinositol signaling system - Babesia bigemina
KEGG pathway bbig04070
Organism: Babesia bigemina (Eukaryotes > Protists > Alveolates > Apicomplexans)
Derived from the reference map by orthology, which does not show that the pathway is active here.
Only part of this genome's gene assignments is listed here.
Class: Environmental Information Processing > Signal transduction

## Reactions
myo-Inositol + CDP-diacylglycerol => 1-Phosphatidyl-D-myo-inositol. CDP-diacylglycerol + myo-Inositol <=> CMP + 1-Phosphatidyl-D-myo-inositol (R01802, EC 2.7.8.11). Catalysed by CDP-diacylglycerol--inositol 3-phosphatidyltransferase: BBBOND_0105050.
1-Phosphatidyl-D-myo-inositol => 1,2-Diacyl-sn-glycerol + Inositol 1-phosphate. 1-Phosphatidyl-D-myo-inositol + H2O <=> Inositol 1-phosphate + 1,2-Diacyl-sn-glycerol (R03332, EC 3.1.4.11). Catalysed by phosphatidylinositol phospholipase C, delta: BBBOND_0104890, BBBOND_0108810.
1,2-Diacyl-sn-glycerol => Phosphatidate. ATP + 1,2-Diacyl-sn-glycerol <=> ADP + Phosphatidate (R02240, EC 2.7.1.107). Catalysed by diacylglycerol kinase (ATP): BBBOND_0310070.
Phosphatidate => CDP-diacylglycerol. CTP + Phosphatidate <=> Diphosphate + CDP-diacylglycerol (R01799, EC 2.7.7.41). Catalysed by phosphatidate cytidylyltransferase: BBBOND_0105220.
1-Phosphatidyl-D-myo-inositol => 1-Phosphatidyl-1D-myo-inositol 4-phosphate. ATP + 1-Phosphatidyl-D-myo-inositol <=> ADP + 1-Phosphatidyl-1D-myo-inositol 4-phosphate (R03361, EC 2.7.1.67). Catalysed by phosphatidylinositol 4-kinase A: BBBOND_0202600; phosphatidylinositol 4-kinase B: BBBOND_0107050.
1-Phosphatidyl-1D-myo-inositol 4-phosphate => 1-Phosphatidyl-D-myo-inositol 4,5-bisphosphate. ATP + 1-Phosphatidyl-1D-myo-inositol 4-phosphate <=> ADP + 1-Phosphatidyl-D-myo-inositol 4,5-bisphosphate (R03469, EC 2.7.1.68). Catalysed by 1-phosphatidylinositol-4-phosphate 5-kinase: BBBOND_0102795.
1-Phosphatidyl-D-myo-inositol 4,5-bisphosphate => D-myo-Inositol 1,4,5-trisphosphate + 1,2-Diacyl-sn-glycerol. 1-Phosphatidyl-D-myo-inositol 4,5-bisphosphate + H2O <=> D-myo-Inositol 1,4,5-trisphosphate + 1,2-Diacyl-sn-glycerol (R03435, EC 3.1.4.11). Catalysed by phosphatidylinositol phospholipase C, delta: BBBOND_0104890, BBBOND_0108810.
1D-myo-Inositol 1,3,4,5,6-pentakisphosphate => Phytic acid. Phytic acid + ADP <=> 1D-myo-Inositol 1,3,4,5,6-pentakisphosphate + ATP (R05202, EC 2.7.1.158). Catalysed by inositol-pentakisphosphate 2-kinase: BBBOND_0302710.
1-Phosphatidyl-D-myo-inositol 4,5-bisphosphate => 1-Phosphatidyl-1D-myo-inositol 4-phosphate. 1-Phosphatidyl-D-myo-inositol 4,5-bisphosphate + H2O <=> 1-Phosphatidyl-1D-myo-inositol 4-phosphate + Orthophosphate (R04404, EC 3.1.3.36). Catalysed by synaptojanin: BBBOND_0109790.
1-Phosphatidyl-D-myo-inositol => 1-Phosphatidyl-1D-myo-inositol 3-phosphate. ATP + 1-Phosphatidyl-D-myo-inositol <=> ADP + 1-Phosphatidyl-1D-myo-inositol 3-phosphate (R03362, EC 2.7.1.137). Catalysed by phosphatidylinositol 3-kinase: BBBOND_0205740.
1-Phosphatidyl-1D-myo-inositol 3-phosphate => 1-Phosphatidyl-1D-myo-inositol 3,5-bisphosphate. ATP + 1-Phosphatidyl-1D-myo-inositol 3-phosphate <=> ADP + 1-Phosphatidyl-1D-myo-inositol 3,5-bisphosphate (R05802, EC 2.7.1.150). Catalysed by 1-phosphatidylinositol-3-phosphate 5-kinase: BBBOND_0101090.
Phosphatidylinositol-3,4,5-trisphosphate => 1-Phosphatidyl-1D-myo-inositol 3,4-bisphosphate. Phosphatidylinositol-3,4,5-trisphosphate + H2O <=> 1-Phosphatidyl-1D-myo-inositol 3,4-bisphosphate + Orthophosphate (R09827, EC 3.1.3.36). Catalysed by synaptojanin: BBBOND_0109790.
1-Phosphatidyl-1D-myo-inositol 4-phosphate => 1,2-Diacyl-sn-glycerol + 1D-myo-Inositol 1,4-bisphosphate. 1-Phosphatidyl-1D-myo-inositol 4-phosphate + H2O <=> 1D-myo-Inositol 1,4-bisphosphate + 1,2-Diacyl-sn-glycerol (R10952, EC 3.1.4.11). Catalysed by phosphatidylinositol phospholipase C, delta: BBBOND_0104890, BBBOND_0108810.
1-Phosphatidyl-D-myo-inositol => 1-Phosphatidyl-1D-myo-inositol 5-phosphate. ATP + 1-Phosphatidyl-D-myo-inositol <=> ADP + 1-Phosphatidyl-1D-myo-inositol 5-phosphate (R10951, EC 2.7.1.150). Catalysed by 1-phosphatidylinositol-3-phosphate 5-kinase: BBBOND_0101090.
